# Starch and sucrose metabolism - Drosophila yakuba
KEGG pathway dya00500
Organism: Drosophila yakuba (Eukaryotes > Animals > Insects > Diptera)
The steps and any description are KEGG's general ones. This genome's genes are matched to them by orthology.
Class: Metabolism > Carbohydrate metabolism

[Glycogen biosynthesis, glucose-1P => glycogen/starch (module M00854, complete in this genome)]
Step 1: D-Glucose 1-phosphate => UDP-glucose. UTP + D-Glucose 1-phosphate <=> Diphosphate + UDP-glucose (R00289, EC 2.7.7.9). Catalysed by UTP--glucose-1-phosphate uridylyltransferase: Dyak_GE21254.
Step 2: UDP-glucose => Amylose. UDP-glucose + Amylose <=> UDP + Amylose (R00292, EC 2.4.1.11). Catalysed by glycogen synthase: Dyak_GE26410; glycogenin: Dyak_GE12180.
Step 3: From the substrate of step 1: D-Glucose 1-phosphate => ADP-glucose. Reaction R00948. No gene is listed for this step.
Step 4: ADP-glucose => Amylose. Reaction R02421. No gene is listed for this step.
Step 5: Amylose <=> Starch (R02110, EC 2.4.1.18). Catalysed by 1,4-alpha-glucan branching enzyme: Dyak_GE12519.

[Glycogen degradation, glycogen => glucose-6P (module M00855, complete in this genome)]
Step 1: Starch => D-Glucose 1-phosphate. Starch + Orthophosphate <=> Amylose + D-Glucose 1-phosphate (R02111, EC 2.4.1.1). Catalysed by glycogen phosphorylase: Dyak_GE17935; glycogen debranching enzyme: Dyak_GE12190.
Step 2: D-Glucose 1-phosphate <=> D-Glucose 6-phosphate (R08639, EC 5.4.2.2). Catalysed by phosphoglucomutase: Dyak_GE22565, Dyak_Pgm (Dyak_GE22586).

[Further reactions]
* D-Glucose => D-Glucose 6-phosphate. ATP + D-Glucose <=> ADP + D-Glucose 6-phosphate (R00299, EC 2.7.1.1). Catalysed by hexokinase: Dyak_Hex-C (Dyak_GE12255), Dyak_Hex-A (Dyak_GE17799), Dyak_Hex-t1 (Dyak_GE23668), Dyak_Hex-t2 (Dyak_GE23669).
* D-Glucose 6-phosphate => D-Glucose. D-Glucose 6-phosphate + H2O <=> D-Glucose + Orthophosphate (R00303, EC 3.1.3.9). Catalysed by glucose-6-phosphatase: Dyak_GE15022.
* alpha,alpha-Trehalose => D-Glucose. alpha,alpha-Trehalose + H2O <=> 2 D-Glucose (R00010, EC 3.2.1.28). Catalysed by alpha,alpha-trehalase: Dyak_GE12164.
* D-Glucose 6-phosphate <=> D-Fructose 6-phosphate (R00771, EC 5.3.1.9). Catalysed by glucose-6-phosphate isomerase: Dyak_Pgi (Dyak_GE22729).
* UDP-glucose + D-Glucose 6-phosphate => alpha,alpha'-Trehalose 6-phosphate. UDP-glucose + alpha-D-Glucose 6-phosphate <=> UDP + alpha,alpha'-Trehalose 6-phosphate (R02737, EC 2.4.1.15). Catalysed by trehalose 6-phosphate synthase/phosphatase: Dyak_GE18284.
* alpha,alpha'-Trehalose 6-phosphate => alpha,alpha-Trehalose. alpha,alpha'-Trehalose 6-phosphate + H2O <=> alpha,alpha-Trehalose + Orthophosphate (R02778, EC 3.1.3.12). Catalysed by trehalose 6-phosphate phosphatase: Dyak_GE14513, Dyak_GE14524; trehalose 6-phosphate synthase/phosphatase: Dyak_GE18284.
* Starch <=> Dextrin + Maltose (R02112, EC 3.2.1.1). Catalysed by alpha-amylase: Dyak_Amy-d (Dyak_GE11648), Dyak_Amyrel (Dyak_GE14048), Dyak_Amy-p (Dyak_GE14213).
* Maltose => D-Glucose. Maltose + H2O <=> 2 D-Glucose (R00028, EC 3.2.1.20). Catalysed by alpha-glucosidase: Dyak_Mal-B1 (Dyak_GE18546), Dyak_Mal-B2 (Dyak_GE18547), Dyak_Mal-A2 (Dyak_GE19201), Dyak_Mal-A4 (Dyak_GE19202), Dyak_Mal-A8 (Dyak_GE19205), Dyak_Mal-A7 (Dyak_GE22983), Dyak_Mal-A3 (Dyak_GE22993), Dyak_Mal-A1 (Dyak_GE23004).
* Maltodextrin => Maltose. Maltodextrin + H2O <=> Maltose (R11262, EC 3.2.1.1). Catalysed by alpha-amylase: Dyak_Amy-d, Dyak_Amyrel, Dyak_Amy-p.
* Sucrose => D-Glucose + D-Fructose. Sucrose + H2O <=> D-Fructose + D-Glucose (R00801, EC 3.2.1.20). Catalysed by alpha-glucosidase: Dyak_Mal-B1, Dyak_Mal-B2, Dyak_Mal-A2, Dyak_Mal-A4, Dyak_Mal-A8, Dyak_Mal-A7, Dyak_Mal-A3, Dyak_Mal-A1.
* D-Fructose => D-Fructose 6-phosphate. ATP + D-Fructose <=> ADP + D-Fructose 6-phosphate (R00760, EC 2.7.1.1). Catalysed by hexokinase: Dyak_Hex-C, Dyak_Hex-A, Dyak_Hex-t1, Dyak_Hex-t2.

[Other genes on the map]
* Dyak_GE12285: uncharacterized protein [K15779; EC 5.4.2.2, 5.4.2.7]

[Modules complete in this genome]
* Glycogen degradation, glycogen => glucose-6P (M00855)
* Glycogen biosynthesis, glucose-1P => glycogen/starch (M00854)
